Organism: Nonomuraea mesophila. Proteins placed by automatic annotation (unreviewed entries).

Member: glycine hydroxymethyltransferase (EC 2.1.2.1). Genes: glyA (E1295_16635, A0A4R5FL16), glyA (E1295_09645, A0A4V2ZBF1)
  (6R)-5,10-methylene-5,6,7,8-tetrahydrofolate + glycine + H2O = (6S)-5,6,7,8-tetrahydrofolate + L-serine [RHEA:15481]
Member: methylenetetrahydrofolate reductase (NADH) (EC 1.5.1.54); methylenetetrahydrofolate reductase [NAD(P)H] (EC 1.5.1.20). Genes: E1295_45005 (A0A4R5E5K3), metF (E1295_22750, A0A4R5FDM5), E1295_11575 (A0A4R5FTP8)
  (6S)-5-methyl-5,6,7,8-tetrahydrofolate + NAD(+) = (6R)-5,10-methylene-5,6,7,8-tetrahydrofolate + NADH + H(+) [RHEA:19821]
Member: methylenetetrahydrofolate dehydrogenase (NADP(+)) (EC 1.5.1.5); methenyltetrahydrofolate cyclohydrolase (EC 3.5.4.9). Genes: folD (E1295_28290, A0A4R5F407)
  (6R)-5,10-methylene-5,6,7,8-tetrahydrofolate + NADP(+) = (6R)-5,10-methenyltetrahydrofolate + NADPH [RHEA:22812]
  (6R)-5,10-methenyltetrahydrofolate + H2O = (6R)-10-formyltetrahydrofolate + H(+) [RHEA:23700]
Member: methenyltetrahydrofolate cyclohydrolase (EC 3.5.4.9); methylenetetrahydrofolate dehydrogenase (NADP(+)) (EC 1.5.1.5). Genes: folD (E1295_46695, A0A4R5E440)
  (6R)-5,10-methenyltetrahydrofolate + H2O = (6R)-10-formyltetrahydrofolate + H(+) [RHEA:23700]
  (6R)-5,10-methylene-5,6,7,8-tetrahydrofolate + NADP(+) = (6R)-5,10-methenyltetrahydrofolate + NADPH [RHEA:22812]

Pathway: tetrahydrofolate interconversion (one-carbon metabolism) in Nonomuraea mesophila.
